pAo_NRRL_3488 (panAsp-GEM): Gluconic acid/Gluconate metabolism
Organism: Aspergillus oryzae
6 reactions and 3 genes.

1. Glucose dehydrogenase, EC 1.1.99.10
   D-glucose [cytoplasm] + FAD [mitochondrion] -> D-glucono-1,5-lactone [cytoplasm] + FADH2 [mitochondrion]

2. Gluconolactonase, EC 3.1.1.17
   D-glucono-1,5-lactone + H2O -> D-gluconate  (cytoplasm)
   Genes: cluster_10203 or cluster_12133

3. Glucose oxidase, EC 1.1.3.4
   beta-D-glucose + oxygen -> D-glucono-1,5-lactone + hydrogen peroxide  (cytoplasm)
   Genes: cluster_6205

4. Glucose oxidase, EC 1.1.3.4
   beta-D-glucose + oxygen -> D-glucono-1,5-lactone + hydrogen peroxide  (extracellular)
   Genes: cluster_6205

5. Gluconolactonase, EC 3.1.1.17
   D-glucono-1,5-lactone + H2O -> D-gluconate  (extracellular)
   Genes: cluster_10203 or cluster_12133

6. 1,4-lactonase, EC 3.1.1.25
   D-galactono-1,4-lactone + H2O <-> D-galactonate  (cytoplasm)

Genes: cluster_6205, cluster_10203, cluster_12133